A KEGG organism pathway
Organism: Physeter macrocephalus (sperm whale) (Eukaryotes > Animals > Mammals > Artiodactyla)
Projected from a reference pathway through KEGG orthologs, so not all of it need apply to this organism.

Genes:
- CFTR (102973776): cystic fibrosis transmembrane conductance regulator [K05031; EC 5.6.1.6]
- ABCC8 (102975396): ATP-binding cassette sub-family C member 8 isoform X1 [K05032]
- ABCC9 (102986967): ATP-binding cassette sub-family C member 9 isoform X1 [K05033]
- ABCA1 (102979910): phospholipid-transporting ATPase ABCA1 isoform X3 [K05641]
- ABCA2 (102977619): ATP-binding cassette sub-family A member 2 [K05642]
- 102979541: LOW QUALITY PROTEIN: ATP-binding cassette sub-family A member 17-like [K05643]
- 102980873: phospholipid-transporting ATPase ABCA3 isoform X1 [K05643]
- ABCA4 (102992192): retinal-specific phospholipid-transporting ATPase ABCA4 [K05644]
- ABCA7 (102976613): LOW QUALITY PROTEIN: phospholipid-transporting ATPase ABCA7 [K05645]
- ABCA12 (102978299): glucosylceramide transporter ABCA12 isoform X1 [K05646]
- ABCA5 (102980024): cholesterol transporter ABCA5 [K05648]
- ABCA6 (102979462): ATP-binding cassette sub-family A member 6 isoform X1 [K05649]
- TAP1 (102995173): antigen peptide transporter 1 [K05653; EC 7.4.2.14]
- TAP2 (102995730): antigen peptide transporter 2 [K05654; EC 7.4.2.14]
- ABCB8 (102986065): mitochondrial potassium channel ATP-binding subunit isoform X4 [K05655]
- ABCB9 (102989710): ABC-type oligopeptide transporter ABCB9 [K05656]
- ABCB10 (102976458): ATP-binding cassette sub-family B member 10, mitochondrial isoform X1 [K05657]
- ABCB1 (102983270): ATP-dependent translocase ABCB1 isoform X1 [K05658; EC 7.6.2.2]
- ABCB4 (102983763): phosphatidylcholine translocator ABCB4 [K05659; EC 7.6.2.2]
- ABCB5 (102982913): LOW QUALITY PROTEIN: ATP-binding cassette sub-family B member 5 [K05660]
- ABCB6 (102987457): ATP-binding cassette sub-family B member 6 isoform X1 [K05661]
- 102975110: iron-sulfur clusters transporter ABCB7, mitochondrial isoform X1 [K05662]
- ABCB11 (102975171): bile salt export pump isoform X2 [K05664]
- ABCC1 (102994606): multidrug resistance-associated protein 1 isoform X1 [K05665; EC 7.6.2.3]
- ABCC2 (102984758): ATP-binding cassette sub-family C member 2 [K05666]
- ABCC3 (102978253): LOW QUALITY PROTEIN: ATP-binding cassette sub-family C member 3 [K05667]
- ABCC5 (102977391): ATP-binding cassette sub-family C member 5 isoform X4 [K05668]
- ABCC6 (102994889): ATP-binding cassette sub-family C member 6 [K05669]
- 102993447: multidrug resistance-associated protein 1-like isoform X1 [K05670]
- ABCC11 (102996631): LOW QUALITY PROTEIN: ATP-binding cassette sub-family C member 11 [K05671]
- 102996921: ATP-binding cassette sub-family C member 12 [K05672]
- 102975085: ATP-binding cassette sub-family C member 4 [K05673]
- 102978232: LOW QUALITY PROTEIN: ATP-binding cassette sub-family C member 4-like [K05673]
- ABCC10 (102977064): ATP-binding cassette sub-family C member 10 isoform X1 [K05674]
- ABCD1 (102984075): ATP-binding cassette sub-family D member 1 isoform X3 [K05675; EC 7.6.2.4]
- ABCD2 (102981871): ATP-binding cassette sub-family D member 2 isoform X1 [K05676; EC 7.6.2.4]
- ABCD3 (102988402): ATP-binding cassette sub-family D member 3 isoform X1 [K05677; EC 7.6.2.4]
- ABCD4 (102996312): lysosomal cobalamin transporter ABCD4 isoform X3 [K05678; EC 7.6.2.8]
- 102975074: ATP-binding cassette sub-family G member 1 [K05679]
- ABCG4 (102992542): ATP-binding cassette sub-family G member 4 [K05680]
- ABCG2 (102975897): broad substrate specificity ATP-binding cassette transporter ABCG2 [K05681]
- ABCG5 (102982623): ATP-binding cassette sub-family G member 5 [K05683]
- ABCG8 (102982902): ATP-binding cassette sub-family G member 8 [K05684]
- DEFB1 (102983732): beta-defensin 1 [K23125]

The pathway described above: ABC transporters - Physeter macrocephalus (sperm whale)
KEGG pathway pcad02010
Class: Environmental Information Processing > Membrane transport
